One subsystem of Hypericibacter-adhaerens (paromita98/RECONSTRUCTION-OF-GENOME-SCALE-METABOLIC-MODEL), a genome-scale metabolic model of Hypericibacter adhaerens: 5 reactions and 1 gene.

1. 5-Dehydro-4-deoxy-D-glucarate tartronate-semialdehyde-lyase, EC 4.1.2.20
   5-Dehydro-4-deoxy-D-glucarate <-> Pyruvate + Tartronate semialdehyde  (cytosol)

2. rxn02346, EC 4.1.2.20
   Pyruvate + Tartronate semialdehyde <-> 2-Dehydro-3-deoxy-D-glucarate  (cytosol)

3. (R)-Glycerate:NAD+ oxidoreductase, EC 1.1.1.60
   H+ + Tartronate semialdehyde + NADH -> NAD + Glycerate  (cytosol)

4. ATP:(R)-glycerate 2-phosphotransferase, EC 2.7.1.165
   ATP + Glycerate -> H+ + ADP + 2-Phospho-D-glycerate  (cytosol)
   Genes: NZ_CP042582_1_4464537_4465775

5. (R)-Glycerate:NADP+ oxidoreductase, EC 1.1.1.60
   H+ + Tartronate semialdehyde + NADPH -> NADP + Glycerate  (cytosol)

Subsystem: D-glucarate degradation I